A KEGG organism pathway
Organism: Parafrankia sp. EAN1pec (Prokaryotes > Bacteria > Actinomycetota > Parafrankia)
The steps and any description are KEGG's general ones. This genome's genes are matched to them by orthology.

Reaction sequence 1:
Step 1: UMP <=> UDP. ATP + UMP <=> ADP + UDP (R00158, EC 2.7.4.22). Catalysed by uridylate kinase: Franean1_1163.
Step 2: UDP <=> UTP. ATP + UDP <=> ADP + UTP (R00156, EC 2.7.4.6). Catalysed by nucleoside-diphosphate kinase: Franean1_5270.
Step 3: UTP => CTP. ATP + UTP + Ammonia <=> ADP + Orthophosphate + CTP (R00571, EC 6.3.4.2). Catalysed by CTP synthase: Franean1_1754. Alternatively: ATP + UTP + L-Glutamine + H2O <=> ADP + Orthophosphate + CTP + L-Glutamate (R00573, EC 6.3.4.2). Catalysed by CTP synthase: Franean1_1754.
Step 4: CTP <=> CDP. ATP + CDP <=> ADP + CTP (R00570, EC 2.7.4.6). Catalysed by nucleoside-diphosphate kinase: Franean1_5270.

Reaction sequence 2:
Step 1: L-Glutamine => Carbamoyl phosphate. 2 ATP + L-Glutamine + HCO3- + H2O <=> 2 ADP + Orthophosphate + L-Glutamate + Carbamoyl phosphate (R00575, EC 6.3.5.5). Catalysed by carbamoyl-phosphate synthase large subunit: Franean1_1710, Franean1_6289; carbamoyl-phosphate synthase small subunit: Franean1_1709.
Step 2: Carbamoyl phosphate => N-Carbamoyl-L-aspartate. Carbamoyl phosphate + L-Aspartate <=> Orthophosphate + N-Carbamoyl-L-aspartate (R01397, EC 2.1.3.2). Catalysed by aspartate carbamoyltransferase catalytic subunit: Franean1_1706.
Step 3: N-Carbamoyl-L-aspartate <=> (S)-Dihydroorotate. (S)-Dihydroorotate + H2O <=> N-Carbamoyl-L-aspartate (R01993, EC 3.5.2.3). Catalysed by dihydroorotase: Franean1_1707, Franean1_3134.
Step 4: (S)-Dihydroorotate <=> Orotate. (S)-Dihydroorotate + Fumarate <=> Orotate + Succinate (R01867, EC 1.3.98.1). Catalysed by dihydroorotate dehydrogenase (fumarate): Franean1_5282.
Step 5: Orotate + 5-Phospho-alpha-D-ribose 1-diphosphate <=> Orotidine 5'-phosphate. Orotidine 5'-phosphate + Diphosphate <=> Orotate + 5-Phospho-alpha-D-ribose 1-diphosphate (R01870, EC 2.4.2.10). Catalysed by orotate phosphoribosyltransferase: Franean1_6071.
Step 6: Orotidine 5'-phosphate => UMP. Orotidine 5'-phosphate <=> UMP + CO2 (R00965, EC 4.1.1.23). Catalysed by orotidine-5'-phosphate decarboxylase: Franean1_1711.

Reaction sequence 3:
Step 1: UDP => dUDP. dUDP + Thioredoxin disulfide + H2O <=> Thioredoxin + UDP (R02018, EC 1.17.4.1). Catalysed by ribonucleoside-diphosphate reductase alpha chain: Franean1_1235.
Step 2: dUDP <=> dUTP. ATP + dUDP <=> ADP + dUTP (R02331, EC 2.7.4.6). Catalysed by nucleoside-diphosphate kinase: Franean1_5270.
Step 3: dUTP => dUMP. dUTP + H2O <=> dUMP + Diphosphate (R02100, EC 3.6.1.23). Catalysed by dUTP diphosphatase: Franean1_5196.
Step 4: dUMP => dTMP. 5,10-Methylenetetrahydrofolate + dUMP + NADPH + H+ <=> Tetrahydrofolate + dTMP + NADP+ (R06613, EC 2.1.1.148). Catalysed by thymidylate synthase (FAD): Franean1_1195.
Step 5: dTMP => dTDP. ATP + dTMP <=> ADP + dTDP (R02094, EC 2.7.4.9). Catalysed by dTMP kinase: Franean1_0308, Franean1_2826, Franean1_5493, Franean1_6504.
Step 6: dTDP <=> dTTP. ATP + dTDP <=> ADP + dTTP (R02093, EC 2.7.4.6). Catalysed by nucleoside-diphosphate kinase: Franean1_5270.

Reaction sequence 4 (genes listed for only part of it):
Step 1: Uracil <=> 5,6-Dihydrouracil. Reaction R00978 or R00977. No gene is listed for this step.
Step 2: 5,6-Dihydrouracil <=> 3-Ureidopropionate. 5,6-Dihydrouracil + H2O <=> 3-Ureidopropionate (R02269, EC 3.5.2.2). Catalysed by dihydropyrimidinase: Franean1_5731.
Step 3: 3-Ureidopropionate => beta-Alanine. 3-Ureidopropionate + H2O <=> beta-Alanine + CO2 + Ammonia (R00905, EC 3.5.1.6). Catalysed by beta-ureidopropionase: Franean1_5732.
Step 4: New starting compound: Thymine <=> (R)-5,6-Dihydrothymine. Reaction R01415 or R11026. No gene is listed for this step.
Step 5: (R)-5,6-Dihydrothymine <=> (R)-3-Ureidoisobutyrate. (R)-5,6-Dihydrothymine + H2O <=> (R)-3-Ureidoisobutyrate (R03055, EC 3.5.2.2). Catalysed by dihydropyrimidinase: Franean1_5731.
Step 6: (R)-3-Ureidoisobutyrate => (R)-3-Amino-2-methylpropanoate. (R)-3-Ureidoisobutyrate + H2O <=> (R)-3-Amino-2-methylpropanoate + CO2 + Ammonia (R04666, EC 3.5.1.6). Catalysed by beta-ureidopropionase: Franean1_5732.

Reaction sequence 5:
Step 1: ADP => dADP. dADP + Thioredoxin disulfide + H2O <=> Thioredoxin + ADP (R02017, EC 1.17.4.1). Catalysed by ribonucleoside-diphosphate reductase alpha chain: Franean1_1235.
Step 2: dADP => dATP. ATP + dADP <=> ADP + dATP (R01137, EC 2.7.4.6). Catalysed by nucleoside-diphosphate kinase: Franean1_5270.
Step 3: New starting compound: GDP => dGDP. dGDP + Thioredoxin disulfide + H2O <=> GDP + Thioredoxin (R02019, EC 1.17.4.1). Catalysed by ribonucleoside-diphosphate reductase alpha chain: Franean1_1235.
Step 4: dGDP => dGTP. ATP + dGDP <=> ADP + dGTP (R01857, EC 2.7.4.6). Catalysed by nucleoside-diphosphate kinase: Franean1_5270.
Step 5: New starting compound: CDP => dCDP. dCDP + Thioredoxin disulfide + H2O <=> Thioredoxin + CDP (R02024, EC 1.17.4.1). Catalysed by ribonucleoside-diphosphate reductase alpha chain: Franean1_1235.
Step 6: dCDP <=> dCTP. ATP + dCDP <=> ADP + dCTP (R02326, EC 2.7.4.6). Catalysed by nucleoside-diphosphate kinase: Franean1_5270.
Step 7: New starting compound: UDP => dUDP. Reaction R02018 (Franean1_1235), as in step 1 of reaction sequence 3.
Step 8: dUDP <=> dUTP. Reaction R02331 (Franean1_5270), as in step 2 of reaction sequence 3.

Further reactions:
- Uracil => UMP. UMP + Diphosphate <=> Uracil + 5-Phospho-alpha-D-ribose 1-diphosphate (R00966, EC 2.4.2.9). Catalysed by uracil phosphoribosyltransferase: Franean1_5922; pyrimidine operon attenuation protein / uracil phosphoribosyltransferase: Franean1_1705.
- UMP => Uridine. UMP + H2O <=> Uridine + Orthophosphate (R00963, EC 3.1.3.5). Catalysed by 5'/3'-nucleotidase: Franean1_0610.
- Uridine => UMP. ATP + Uridine <=> ADP + UMP (R00964, EC 2.7.1.48). Catalysed by uridine kinase: Franean1_4128, Franean1_4970.
- Uridine => UMP. UTP + Uridine <=> UDP + UMP (R00967). Catalysed by uridine kinase: Franean1_4128, Franean1_4970.
- Uridine => UMP. GTP + Uridine <=> GDP + UMP (R00968, EC 2.7.1.48). Catalysed by uridine kinase: Franean1_4128, Franean1_4970.
- Uridine => UMP. ITP + Uridine <=> IDP + UMP (R00970). Catalysed by uridine kinase: Franean1_4128, Franean1_4970.
- Uridine => UMP. dGTP + Uridine <=> dGDP + UMP (R01880). Catalysed by uridine kinase: Franean1_4128, Franean1_4970.
- Uridine => UMP. dTTP + Uridine <=> dTDP + UMP (R02097). Catalysed by uridine kinase: Franean1_4128, Franean1_4970.
- Uridine => UMP. dCTP + Uridine <=> dCDP + UMP (R02327). Catalysed by uridine kinase: Franean1_4128, Franean1_4970.
- Uridine => UMP. dUTP + Uridine <=> dUDP + UMP (R02332). Catalysed by uridine kinase: Franean1_4128, Franean1_4970.
- dUMP => dUDP. ATP + dUMP <=> ADP + dUDP (R02098, EC 2.7.4.9). Catalysed by dTMP kinase: Franean1_0308, Franean1_2826, Franean1_5493, Franean1_6504.
- dUMP => Deoxyuridine. dUMP + H2O <=> Deoxyuridine + Orthophosphate (R02102, EC 3.1.3.5). Catalysed by 5'/3'-nucleotidase: Franean1_0610.
- Deoxyuridine <=> Uracil. Deoxyuridine + Orthophosphate <=> Uracil + 2-Deoxy-D-ribose 1-phosphate (R02484, EC 2.4.2.4). Catalysed by thymidine phosphorylase: Franean1_5934.
- dTMP => Thymidine. dTMP + H2O <=> Thymidine + Orthophosphate (R01569, EC 3.1.3.5). Catalysed by 5'/3'-nucleotidase: Franean1_0610.
- Thymidine <=> Thymine + 2-Deoxy-D-ribose 1-phosphate. Thymidine + Orthophosphate <=> Thymine + 2-Deoxy-D-ribose 1-phosphate (R01570, EC 2.4.2.4). Catalysed by thymidine phosphorylase: Franean1_5934.
- Cytidine => CMP. ATP + Cytidine <=> ADP + CMP (R00513, EC 2.7.1.48). Catalysed by uridine kinase: Franean1_4128, Franean1_4970.
- CMP => Cytidine. CMP + H2O <=> Cytidine + Orthophosphate (R00511, EC 3.1.3.5). Catalysed by 5'/3'-nucleotidase: Franean1_0610.
- Cytidine => CMP. UTP + Cytidine <=> UDP + CMP (R00516). Catalysed by uridine kinase: Franean1_4128, Franean1_4970.
- CMP <=> CDP. ATP + CMP <=> ADP + CDP (R00512, EC 2.7.4.25). Catalysed by CMP/dCMP kinase: Franean1_5059.
- dCMP => Deoxycytidine. dCMP + H2O <=> Deoxycytidine + Orthophosphate (R01664, EC 3.1.3.5). Catalysed by 5'/3'-nucleotidase: Franean1_0610.
- dCMP <=> dCDP. ATP + dCMP <=> ADP + dCDP (R01665, EC 2.7.4.25). Catalysed by CMP/dCMP kinase: Franean1_5059.
- 2'-Deoxy-5-hydroxymethylcytidine-5'-diphosphate => 2'-Deoxy-5-hydroxymethylcytidine-5'-triphosphate. 2'-Deoxy-5-hydroxymethylcytidine-5'-diphosphate + ATP <=> 2'-Deoxy-5-hydroxymethylcytidine-5'-triphosphate + ADP (R00139, EC 2.7.4.6). Catalysed by nucleoside-diphosphate kinase: Franean1_5270.
- Deoxycytidine => Deoxyuridine. Deoxycytidine + H2O <=> Deoxyuridine + Ammonia (R02485, EC 3.5.4.5). Catalysed by cytidine deaminase: Franean1_5935.
- dCTP => dUTP. dCTP + H2O <=> dUTP + Ammonia (R02325, EC 3.5.4.13). Catalysed by dCTP deaminase: Franean1_0239.
- Cytidine => CMP. GTP + Cytidine <=> GDP + CMP (R00517, EC 2.7.1.48). Catalysed by uridine kinase: Franean1_4128, Franean1_4970.
- Cytidine => CMP. dATP + Cytidine <=> dADP + CMP (R01548). Catalysed by uridine kinase: Franean1_4128, Franean1_4970.
- Cytidine => Uridine. Cytidine + H2O <=> Uridine + Ammonia (R01878, EC 3.5.4.5). Catalysed by cytidine deaminase: Franean1_5935.
- Cytidine => CMP. dGTP + Cytidine <=> dGDP + CMP (R02091). Catalysed by uridine kinase: Franean1_4128, Franean1_4970.
- Cytidine => CMP. dCTP + Cytidine <=> dCDP + CMP (R02371). Catalysed by uridine kinase: Franean1_4128, Franean1_4970.
- Cytidine => CMP. dUTP + Cytidine <=> dUDP + CMP (R02372). Catalysed by uridine kinase: Franean1_4128, Franean1_4970.
- 3'-UMP => Uridine. 3'-UMP + H2O <=> Uridine + Orthophosphate (R01877, EC 3.1.3.6). Catalysed by 5'/3'-nucleotidase: Franean1_0610.
- 3'-CMP => Cytidine. 3'-CMP + H2O <=> Cytidine + Orthophosphate (R02370, EC 3.1.3.6). Catalysed by 5'/3'-nucleotidase: Franean1_0610.

Other genes on the map:
- Franean1_0227: Indigoidine synthase

The pathway described above: Pyrimidine metabolism - Parafrankia sp. EAN1pec
KEGG pathway fre00240
Class: Metabolism > Nucleotide metabolism

Modules complete in this genome:
- Pyrimidine ribonucleotide biosynthesis, UMP => UDP/UTP,CDP/CTP (M00052)
